Alternate Carbon Metabolism in Flavobacterium gilvum EM1308
Subsystem of EMBL GEMs Flavobacterium gilvum EM1308, a genome-scale metabolic model of Flavobacterium gilvum EM1308. It holds 84 reactions and 77 genes.
The model file names no subsystems; reactions are grouped by the subsystem or pathway that their identifiers have in BiGG, VMH, KEGG or MetaCyc, so a group may be only a fragment of its pathway.

- (S)-Propane-1,2-diol [extracellular space] <-> (S)-Propane-1,2-diol [cytosol]. S-Propane-1,2-diol facilitated transport, no gene assigned.
- H+ + L-Lactaldehyde + NADH <-> (S)-Propane-1,2-diol + NAD+ in the cytosol. Lacaldehyde reductase (S-propane-1,2-diol forming) (EC 1.1.1.77), encoded by WP_035640694.1 or WP_081907227.1.
- 5-Dehydro-D-gluconate + H+ + NADPH <-> D-Gluconate + NADP+ in the cytosol. 5-dehydro-D-gluconate reductase (EC 1.1.1.69), encoded by WP_035634778.1.
- D-Ribulose 5-phosphate <-> D-Arabinose 5-phosphate in the cytosol. Arabinose-5-phosphate isomerase (EC 5.3.1.13), encoded by WP_035638215.1.
- 1,4-alpha-D-glucan -> Maltohexaose in the periplasm. Alpha-amylase (periplasm), encoded by WP_035639547.1.
- N-acetylmuramate 6-phosphate + H2O -> N-Acetyl-D-glucosamine 6-phosphate + D-Lactate in the cytosol. N-acetylmuramate 6-phosphate hydrolase (EC 4.2.1.126), encoded by WP_035634763.1.
- N-Acetyl-D-mannosamine 6-phosphate <-> N-Acetyl-D-glucosamine 6-phosphate in the cytosol. N-acetylmannosamine 6-phosphate epimerase (EC 5.1.3.9), no gene assigned.
- Allantoate + 2 H+ + 2 H2O -> CO2 + 2 Ammonium + (-)-Ureidoglycolate in the cytosol. Allantoate amidohydrolase (EC 3.5.3.9), no gene assigned.
- D-Altronate -> 2-Dehydro-3-deoxy-D-gluconate + H2O in the cytosol. Altronate hydrolase (EC 4.2.1.7), encoded by WP_035634784.1.
- 2-Dehydro-3-deoxy-D-gluconate + ATP -> 2-Dehydro-3-deoxy-D-gluconate 6-phosphate + ADP + H+ in the cytosol. 2-dehydro-3-deoxygluconokinase (EC 2.7.1.45), encoded by WP_035634781.1.
- N-Acetyl-D-mannosamine + ATP -> N-Acetyl-D-mannosamine 6-phosphate + ADP + H+ in the cytosol. N-acetyl-D-mannosamine kinase (EC 2.7.1.60), no gene assigned.
- D Arabinose <-> D-Ribulose in the cytosol. L-fucose isomerase (EC 5.3.1.3), encoded by WP_035635364.1.
- L-Arabinose <-> L-Ribulose in the cytosol. L-arabinose isomerase (EC 5.3.1.4), encoded by WP_035638610.1.
- ATP + L-Ribulose -> ADP + H+ + L-Ribulose 5-phosphate in the cytosol. L-ribulokinase (L-ribulose) (EC 2.7.1.16), encoded by WP_035638613.1.
- L-Ribulose 5-phosphate <-> D-Xylulose 5-phosphate in the cytosol. L-ribulose-phosphate 4-epimerase (EC 5.1.3.4), encoded by WP_035638620.1.
- D-tartrate -> H2O + Oxaloacetate in the cytosol. D(-)-tartrate dehydratase (EC 4.2.1.81), encoded by WP_035632826.1.
- H2O + Sucrose 6-phosphate -> D-Fructose + D-Glucose 6-phosphate in the cytosol. Beta-fructofuranosidase (EC 3.2.1.26), encoded by WP_035633283.1.
- ATP + D-Fructose -> ADP + D-Fructose 6-phosphate + H+ in the cytosol. Hexokinase (D-fructose:ATP) (EC 2.7.1.4), encoded by WP_035635748.1.
- D-Mannose 6-phosphate <-> D-Fructose 6-phosphate in the cytosol. Mannose-6-phosphate isomerase (EC 5.3.1.8), encoded by WP_035637190.1 or WP_035638187.1 or WP_035638266.1.
- D-Glucose <-> D-Fructose in the cytosol. Xylose isomerase (EC 5.3.1.5), encoded by WP_035636614.1.
- D-Glucose 1-phosphate <-> D-Glucose 6-phosphate in the cytosol. Phosphoglucomutase (EC 5.4.2.5), encoded by WP_035634556.1 or WP_035635423.1 or WP_035636157.1.
- Glycerol 3-phosphate + NADP+ <-> Dihydroxyacetone phosphate + H+ + NADPH in the cytosol. Glycerol-3-phosphate dehydrogenase (NADP) (EC 1.1.1.94), encoded by WP_035636343.1.
- L-Rhamnulose 1-phosphate <-> Dihydroxyacetone phosphate + L-Lactaldehyde in the cytosol. Rhamnulose-1-phosphate aldolase (EC 4.1.2.19), encoded by WP_035635791.1.
- D-Tagatose 1,6-biphosphate <-> Dihydroxyacetone phosphate + Glyceraldehyde 3-phosphate in the cytosol. Tagatose-bisphosphate aldolase (EC 4.1.2.40), no gene assigned.
- H2O + L-Lactaldehyde + NAD+ -> 2 H+ + L-Lactate + NADH in the cytosol. Lactaldehyde dehydrogenase (EC 1.2.1.22), no gene assigned.
- D-Glucosamine 6-phosphate + H2O -> D-Fructose 6-phosphate + Ammonium in the cytosol. Glucosamine-6-phosphate deaminase (EC 3.5.99.6), encoded by WP_035633336.1.
- Alpha-D-Galactose 1-phosphate + H2O -> D-Galactose + Phosphate in the periplasm. D-galactose 1-phosphatase (EC 3.1.3.94), encoded by WP_035638752.1.
- D-Galactarate -> 5-Dehydro-4-deoxy-D-glucarate + H2O in the cytosol. Galactarate dehydratase (EC 4.2.1.42), encoded by WP_035634784.1.
- 5-Dehydro-4-deoxy-D-glucarate -> 2-Hydroxy-3-oxopropanoate + Pyruvate in the cytosol. 5-dehydro-4-deoxyglucarate aldolase (EC 4.1.2.20), no gene assigned.
- Hydroxypyruvate <-> 2-Hydroxy-3-oxopropanoate in the cytosol. Hydroxypyruvate isomerase (EC 5.3.1.22), encoded by WP_035637892.1.
- 2-Hydroxy-3-oxopropanoate + H+ + NADH <-> (R)-Glycerate + NAD+ in the cytosol. Tartronate semialdehyde reductase (EC 1.1.1.60), encoded by WP_035634887.1 or WP_035639223.1.
- H2O + Melibiose -> D-Galactose + D-Glucose in the cytosol. A-galactosidase (melibiose) (EC 3.2.1.22), encoded by WP_035636675.1 or WP_035639550.1.
- ATP + D-Galactose <-> ADP + Alpha-D-Galactose 1-phosphate + H+ in the cytosol. Galactokinase (EC 2.7.1.6), encoded by WP_035640300.1.
- Alpha-D-Galactose 1-phosphate + UDPglucose <-> D-Glucose 1-phosphate + UDPgalactose in the cytosol. UDPglucose--hexose-1-phosphate uridylyltransferase (EC 2.7.7.12), encoded by WP_035640303.1.
- UDPglucose <-> UDPgalactose in the cytosol. UDPglucose 4-epimerase (EC 5.1.3.2), encoded by WP_035633290.1 or WP_035635375.1 or WP_035637394.1 or WP_035637418.1.
- Galactitol 1-phosphate + NAD+ <-> H+ + NADH + D-Tagatose 6-phosphate in the cytosol. Galactitol-1-phosphate dehydrogenase (EC 1.1.1.251, 1.1.1.), no gene assigned.
- ATP + D-Tagatose 6-phosphate -> ADP + H+ + D-Tagatose 1,6-biphosphate in the cytosol. Phosphofructokinase (EC 2.7.1.56), encoded by WP_035637872.1 or WP_035639163.1.
- D-Glucuronate <-> D-Fructuronate in the cytosol. Glucuronate isomerase (D-glucuronate) (EC 5.3.1.12), encoded by WP_035634779.1.
- D-Mannonate + NAD+ <-> D-Fructuronate + H+ + NADH in the cytosol. Mannonate oxidoreductase (EC 1.1.1.57), encoded by WP_035635750.1.
- D-Galacturonate <-> D-Tagaturonate in the cytosol. Glucuronate isomerase (D-galacturonate) (EC 5.3.1.12), encoded by WP_035634779.1.
- D-Altronate + NAD+ <-> H+ + NADH + D-Tagaturonate in the cytosol. Tagaturonate reductase (EC 1.1.1.58), encoded by WP_035634783.1.
- ATP + D-Mannose -> ADP + H+ + D-Mannose 6-phosphate in the cytosol. Hexokinase (D-mannose:ATP) (EC 2.7.1.7), no gene assigned.
- D-Mannose 1-phosphate <-> D-Mannose 6-phosphate in the cytosol. Phosphomannomutase (EC 5.4.2.8), encoded by WP_035633204.1 or WP_035641297.1.
- H+ + Hydroxypyruvate + NADH -> (R)-Glycerate + NAD+ in the cytosol. Hydroxypyruvate reductase (NADH) (EC 1.1.1.81), encoded by WP_035634820.1.
- Myo-Inositol + NADP+ <-> H+ + NADPH + 2-Inosose in the cytosol. Ketoinositol reductase, encoded by WP_035637819.1 or WP_035639483.1.
- H2O + Lactose -> D-Galactose + D-Glucose in the cytosol. B-galactosidase (EC 3.2.1.23), encoded by WP_035634925.1 or WP_035635860.1 or WP_035637140.1 or WP_035638025.1 or WP_035639049.1 or WP_083273908.1 or WP_083273913.1.
- H2O + Lactose -> D-Galactose + D-Glucose in the periplasm. B-galactosidase (EC 3.2.1.23), encoded by WP_035634925.1.
- L-Lyxose -> L-Xylulose in the cytosol. Lyxose isomerase (EC 5.3.1.-), encoded by WP_035637021.1.
- ATP + L-Xylulose -> ADP + H+ + L-Xylulose 5-phosphate in the cytosol. L-xylulokinase (EC 2.7.1.53), encoded by WP_035635791.1 or WP_035638613.1.
- L-Xylulose 5-phosphate -> L-Ribulose 5-phosphate in the cytosol. L-xylulose 5-phosphate 3-epimerase (EC 5.1.3.22), encoded by WP_035638620.1.
- 2-Methylcitrate -> Cis-2-Methylaconitate + H2O in the cytosol. 2-methylcitrate dehydratase (EC 4.2.1.79), no gene assigned.
- Cis-2-Methylaconitate + H2O <-> Methylisocitrate in the cytosol. 2-methylisocitrate dehydratase (EC 4.2.1.99), encoded by WP_035633656.1.
- H2O + Maltoheptaose -> D-Glucose + Maltohexaose in the cytosol. Maltodextrin glucosidase (maltoheptaose) (EC 3.2.1.20), encoded by WP_035639550.1.
- H2O + Maltohexaose -> D-Glucose + Maltopentaose in the cytosol. Maltodextrin glucosidase (maltohexaose) (EC 3.2.1.20), encoded by WP_035639550.1.
- H2O + Maltopentaose -> D-Glucose + Maltotetraose in the cytosol. Maltodextrin glucosidase (maltopentaose) (EC 3.2.1.74), encoded by WP_035639550.1.
- H2O + Maltotetraose -> D-Glucose + Maltotriose in the cytosol. Maltodextrin glucosidase (maltotetraose), encoded by WP_035639550.1 or WP_035639553.1.
- H2O + Maltotriose -> D-Glucose + Maltose in the cytosol. Maltodextrin glucosidase (maltotriose) (EC 3.2.1.20), encoded by WP_035639550.1 or WP_035639553.1.
- Trehalose <-> Maltose in the cytosol. Maltose trehalose isomerase (EC 5.4.99.16), encoded by WP_035638746.1.
- Maltotetraose -> Maltosyltrehalose in the cytosol. Maltooligosyltrehalose synthase (maltotetraose), no gene assigned.
- H2O + Maltosyltrehalose -> Maltose + Trehalose in the cytosol. Maltooligosyltrehalose trehalohydrolase (maltosyltrehalose), encoded by WP_035639569.1.
- Maltohexaose -> Maltotetraosyltrehalose in the cytosol. Maltooligosyltrehalose synthase (maltohexaose), no gene assigned.
- H2O + Maltotetraosyltrehalose -> Maltotetraose + Trehalose in the cytosol. Maltooligosyltrehalose trehalohydrolase (maltotetraosyltrehalose), encoded by WP_035639569.1.
- Succinyl-CoA -> (S)-Methylmalonyl-CoA in the cytosol. Methylmalonyl-CoA mutase, encoded by WP_081907218.1.
- H+ + (S)-Methylmalonyl-CoA -> CO2 + Propanoyl-CoA in the cytosol. Methylmalonyl-CoA decarboxylase (EC 4.1.1.9), no gene assigned.
- 2-Oxobutanoate + CoA + Ferredoxin (oxidized form 4:2) <-> CO2 + H+ + Propanoyl-CoA + Ferredoxin (reduced form 4:2) in the cytosol. Pyruvate synthase, no gene assigned.
- (S)-3-Methyl-2-oxopentanoate + CoA + Ferredoxin (oxidized form 4:2) <-> CO2 + H+ + 2-Methylbutanoyl-CoA + Ferredoxin (reduced form 4:2) in the cytosol. 3-methyl-2-oxopentanoate dehydrogenase (ferredoxin), no gene assigned.
- Phosphate + Propanoyl-CoA -> CoA + Propanoyl phosphate in the cytosol. Phosphate acetyltransferase (EC 2.3.1.8), encoded by WP_035635023.1.
- ADP + Propanoyl phosphate <-> ATP + Propionate (n-C3:0) in the cytosol. Propionate kinase (EC 2.7.2.15), encoded by WP_035634913.1.
- ATP + CoA + Propionate (n-C3:0) -> ADP + Phosphate + Propanoyl-CoA in the cytosol. Acetate-CoA ligase (ADP-forming) (EC 6.2.1.13), encoded by WP_035641196.1.
- (R)-Methylmalonyl-CoA <-> (S)-Methylmalonyl-CoA in the cytosol. Methylmalonyl-CoA epimerase (EC 5.1.99.1), encoded by WP_035639088.1.
- Succinyl-CoA -> (R)-Methylmalonyl-CoA in the cytosol. Methylmalonyl-CoA mutase (EC 5.4.99.2), encoded by WP_081907218.1.
- D-Mannonate -> 2-Dehydro-3-deoxy-D-gluconate + H2O in the cytosol. D-mannonate hydrolyase (EC 4.2.1.8), encoded by WP_035640480.1 or WP_035640661.1.
- 2-Oxobutanoate + CoA -> Formate + Propanoyl-CoA in the cytosol. 2-Oxobutanoate formate lyase (EC 2.3.1.54), encoded by WP_035641280.1 and WP_051877930.1.
- 2-Phosphoglycolate + H2O -> Glycolate + Phosphate in the cytosol. Phosphoglycolate phosphatase (EC 3.1.3.18), encoded by WP_035633417.1 or WP_035640993.1.
- 2-Deoxy-D-ribose 1-phosphate <-> 2-Deoxy-D-ribose 5-phosphate in the cytosol. Phosphopentomutase 2 (deoxyribose) (EC 5.4.2.7), no gene assigned.
- 2-Deoxy-D-ribose 5-phosphate -> Acetaldehyde + Glyceraldehyde 3-phosphate in the cytosol. Deoxyribose-phosphate aldolase (EC 4.1.2.4), encoded by WP_035637535.1.
- Acetaldehyde + H2O + NAD+ -> Acetate + 2 H+ + NADH in the cytosol. Aldehyde dehydrogenase (acetaldehyde, NAD) (EC 1.2.1.5), encoded by WP_035633216.1 or WP_035636422.1 or WP_035640694.1.
- ATP + D-Ribose -> ADP + H+ + Alpha-D-Ribose 5-phosphate in the cytosol. Ribokinase (EC 2.7.1.15), no gene assigned.
- L-Rhamnose <-> L-Rhamnulose in the cytosol. L-rhamnose isomerase (EC 5.3.1.14), encoded by WP_035635794.1 or WP_035637021.1.
- ATP + L-Rhamnulose -> ADP + H+ + L-Rhamnulose 1-phosphate in the cytosol. Rhamnulokinase (EC 2.7.1.5), encoded by WP_035635791.1 or WP_035637024.1.
- H2O + Sucrose -> D-Fructose + D-Glucose in the cytosol. Sucrose hydrolyzing enzyme (EC 3.2.1.48), encoded by WP_035633283.1.
- H2O + Alpha,alpha'-Trehalose 6-phosphate -> D-Glucose 6-phosphate + D-Glucose in the cytosol. Trehalose-6-phosphate hydrolase (EC 3.2.1.93), encoded by WP_035635350.1.
- D-Xylose <-> D-Xylulose in the cytosol. Xylose isomerase (EC 5.3.1.5), encoded by WP_035636614.1.
- ATP + D-Xylulose -> ADP + H+ + D-Xylulose 5-phosphate in the cytosol. Xylulokinase (EC 2.7.1.17), encoded by WP_035636616.1 or WP_035638613.1.